FMN biosynthesis in Pelagerythrobacter rhizovicinus

Class: Cofactor biosynthesis. Proteins placed by automatic annotation (unreviewed entries).

Sub-pathway: FMN from riboflavin (ATP route)
Step 1 of 1: riboflavin kinase (EC 2.7.1.26); FAD synthase (EC 2.7.7.2). Genes: ETX26_13070 (A0A4Q2KI02)
  riboflavin + ATP = FMN + ADP + H(+) [RHEA:14357]
  FMN + ATP + H(+) = FAD + diphosphate [RHEA:17237]
